A KEGG organism pathway
Organism: Gluconobacter japonicus (Prokaryotes > Bacteria > Alphaproteobacteria > Gluconobacter)
Derived from the reference map by orthology, which does not show that the pathway is active here.
Only part of this genome's gene assignments is listed here.

Reaction sequence 1 (genes listed for only part of it)
Step 1: Glycine + Lipoylprotein => [Protein]-S8-aminomethyldihydrolipoyllysine + CO2. Reaction R03425.
Step 2: [Protein]-S8-aminomethyldihydrolipoyllysine + Tetrahydrofolate <=> Dihydrolipoylprotein + 5,10-Methylenetetrahydrofolate + Ammonia (R04125, EC 2.1.2.10). Catalysed by glycine cleavage system T protein (aminomethyltransferase): gcvT (ACQW08_12325).
Step 3: Dihydrolipoylprotein <=> Lipoylprotein. Dihydrolipoylprotein + NAD+ <=> Lipoylprotein + NADH + H+ (R03815, EC 1.8.1.4). Catalysed by dihydrolipoyl dehydrogenase: lpdA (ACQW08_05030).
Step 4: From the substrate of step 2: Glycine + Tetrahydrofolate => Ammonia + 5,10-Methylenetetrahydrofolate. Glycine + Tetrahydrofolate + NAD+ <=> 5,10-Methylenetetrahydrofolate + Ammonia + CO2 + NADH + H+ (R01221, EC 1.4.1.27). Catalysed by dihydrolipoyl dehydrogenase: lpdA; glycine cleavage system T protein (aminomethyltransferase): gcvT.

Further reactions
  Enzyme N6-(dihydrolipoyl)lysine <=> Enzyme N6-(lipoyl)lysine. Enzyme N6-(dihydrolipoyl)lysine + NAD+ <=> Enzyme N6-(lipoyl)lysine + NADH + H+ (R07618, EC 1.8.1.4). Catalysed by dihydrolipoyl dehydrogenase: lpdA.
  [Dihydrolipoyllysine-residue succinyltransferase] S-glutaryldihydrolipoyllysine => Enzyme N6-(dihydrolipoyl)lysine + Glutaryl-CoA. Glutaryl-CoA + Enzyme N6-(dihydrolipoyl)lysine <=> CoA + [Dihydrolipoyllysine-residue succinyltransferase] S-glutaryldihydrolipoyllysine (R02571, EC 2.3.1.61). Catalysed by 2-oxoglutarate dehydrogenase E2 component (dihydrolipoamide succinyltransferase): sucB (ACQW08_12455).
  [Dihydrolipoyllysine-residue succinyltransferase] S-succinyldihydrolipoyllysine => Succinyl-CoA + Enzyme N6-(dihydrolipoyl)lysine. Succinyl-CoA + Enzyme N6-(dihydrolipoyl)lysine <=> CoA + [Dihydrolipoyllysine-residue succinyltransferase] S-succinyldihydrolipoyllysine (R02570, EC 2.3.1.61). Catalysed by 2-oxoglutarate dehydrogenase E2 component (dihydrolipoamide succinyltransferase): sucB.

The pathway described above: Lipoic acid metabolism - Gluconobacter japonicus
KEGG pathway gjo00785
Class: Metabolism > Metabolism of cofactors and vitamins
